Non-phosphorylated Entner-Doudoroff pathway in Kozakia baliensis DSM 14400

Genome GCF_001787335.1 (Alphaproteobacteria); 9 of 11 orthologous groups present.

- Gdh, Glucose 1-dehydrogenase (COG1063; EC 1.1.1.47): A0U89_RS00755 (WP_070401755.1, 339 aa), A0U89_RS01450 (WP_070401855.1, 396 aa), A0U89_RS01595 (WP_070401875.1, 345 aa), A0U89_RS14540 (WP_070403986.1, 404 aa), A0U89_RS15330 (WP_070404134.1, 404 aa)
  (1) D-glucose + NADP(+) = D-glucono-1,5-lactone + NADPH + H(+). (2) D-glucose + NAD(+) = D-glucono-1,5-lactone + NADH + H(+)
- Gld, Glucose 1-dehydrogenase (COG2303; EC 1.1.5.9): A0U89_RS00535 (WP_070401726.1, 506 aa), A0U89_RS05220 (WP_070402358.1, 545 aa), A0U89_RS11770 (WP_070403258.1, 592 aa)
  a quinone + D-glucose = D-glucono-1,5-lactone + a quinol
- Gnl, Gluconolactonase (COG3386; EC 3.1.1.17): A0U89_RS01125 (WP_070403527.1, 360 aa), A0U89_RS03245 (WP_070402088.1, 298 aa), A0U89_RS03985 (WP_083278301.1, 321 aa), A0U89_RS08655 (WP_070402853.1, 304 aa), A0U89_RS09955 (WP_070403009.1, 392 aa), A0U89_RS10820 (WP_070403133.1, 370 aa), A0U89_RS13565 (WP_070403482.1, 316 aa), A0U89_RS16795 (WP_045543283.1, 292 aa)
  D-glucono-1,5-lactone + H2O = D-gluconate + H(+)
- GntK, Gluconate kinase (COG3265; EC 2.7.1.12): A0U89_RS03160 (WP_070402077.1, 174 aa), A0U89_RS08435 (WP_070403710.1, 190 aa)
  D-gluconate + ATP = 6-phospho-D-gluconate + ADP + H(+)
- GntF, Gluconate kinase (COG1070; EC 2.7.1.12): A0U89_RS00220 (WP_070401681.1, 485 aa), A0U89_RS05180 (WP_070402350.1, 532 aa), A0U89_RS08615 (WP_070403718.1, 528 aa)
  D-gluconate + ATP = 6-phospho-D-gluconate + ADP + H(+)
- Gad, Gluconate dehydratase (COG4948; EC 4.2.1.39): A0U89_RS12725 (WP_029603512.1, 382 aa)
  D-gluconate = 2-dehydro-3-deoxy-D-gluconate + H2O
- CutA, Glyceraldehyde dehydrogenase large chain (COG1529; EC 1.2.99.8): A0U89_RS00810 (WP_070401762.1, 769 aa)
  D-glyceraldehyde + A + H2O = (R)-glycerate + AH2 + H(+)
- CutC, Glyceraldehyde dehydrogenase small chain (COG2080; EC 1.2.99.8): A0U89_RS00815 (WP_029603739.1, 159 aa)
  D-glyceraldehyde + A + H2O = (R)-glycerate + AH2 + H(+)
- GarK, Glycerate 2-kinase (COG1929; EC 2.7.1.165): A0U89_RS12350 (WP_227004230.1, 379 aa)
  (R)-glycerate + ATP = (2R)-2-phosphoglycerate + ADP + H(+)
Not found in this genome: CutB (COG1319), GckA (COG2379)
